Tyrosine metabolism - Aquipseudomonas alcaligenes
KEGG pathway palc00350
Organism: Aquipseudomonas alcaligenes (Prokaryotes > Bacteria > other Gammaproteobacteria > Aquipseudomonas)
The steps and any description are KEGG's general ones. This genome's genes are matched to them by orthology.
Only part of this genome's gene assignments is listed here.
Class: Metabolism > Amino acid metabolism

## Tyrosine degradation, tyrosine => homogentisate (module M00044, complete in this genome)
1. L-Tyrosine <=> 3-(4-Hydroxyphenyl)pyruvate. L-Tyrosine + 2-Oxoglutarate <=> 3-(4-Hydroxyphenyl)pyruvate + L-Glutamate (R00734, EC 2.6.1.1, 2.6.1.57, 2.6.1.9). Catalysed by aspartate aminotransferase: A0T30_14760; histidinol-phosphate aminotransferase: A0T30_05695, A0T30_15200; aromatic-amino-acid transaminase: A0T30_09330.
2. 3-(4-Hydroxyphenyl)pyruvate => Homogentisate. 3-(4-Hydroxyphenyl)pyruvate + Oxygen <=> Homogentisate + CO2 (R02521, EC 1.13.11.27). Catalysed by 4-hydroxyphenylpyruvate dioxygenase: A0T30_14905.
3. Homogentisate => 4-Maleylacetoacetate. Homogentisate + Oxygen <=> 4-Maleylacetoacetate (R02519, EC 1.13.11.5). Catalysed by homogentisate 1,2-dioxygenase: A0T30_14900.
4. 4-Maleylacetoacetate <=> 4-Fumarylacetoacetate (R03181, EC 5.2.1.2). Catalysed by maleylacetoacetate isomerase: A0T30_14890.
5. 4-Fumarylacetoacetate => Acetoacetate + Fumarate. Acetoacetate + Fumarate <=> 4-Fumarylacetoacetate + H2O (R01364, EC 3.7.1.2). Catalysed by fumarylacetoacetate (FAA) hydrolase: A0T30_14895.

## Further reactions
* Succinate semialdehyde => Succinate. Succinate semialdehyde + NAD+ + H2O <=> Succinate + NADH + H+ (R00713, EC 1.2.1.16). Catalysed by succinate-semialdehyde dehydrogenase / glutarate-semialdehyde dehydrogenase: gabD (A0T30_02725).
* Succinate semialdehyde => Succinate. Succinate semialdehyde + NADP+ + H2O <=> Succinate + NADPH + H+ (R00714, EC 1.2.1.16, 1.2.1.79). Catalysed by succinate-semialdehyde dehydrogenase / glutarate-semialdehyde dehydrogenase: gabD.
* 3,4-Dihydroxyphenylethyleneglycol <=> 3,4-Dihydroxymandelaldehyde. 3,4-Dihydroxyphenylethyleneglycol + NAD+ <=> 3,4-Dihydroxymandelaldehyde + NADH + H+ (R04880, EC 1.1.1.1). Catalysed by S-(hydroxymethyl)glutathione dehydrogenase / alcohol dehydrogenase: A0T30_17100; alcohol dehydrogenase, propanol-preferring: A0T30_01280.

## Modules complete in this genome
* Tyrosine degradation, tyrosine => homogentisate (M00044)
